MapMan bin: Cell cycle organisation > DNA replication > elongation > DNA polymerase epsilon complex > non-catalytic component Dpb2
Species: Salvia bowleyana
Database: MapMan bin assignment (PLAZA 5.0)
Identifier: 13.2.3.3.2
Parent bin: Cell cycle organisation > DNA replication > elongation > DNA polymerase epsilon complex

Genes assigned to this bin (1):
- SalBow5G1258
